Organism: Brassica oleracea
Source: MapMan bin assignment (PLAZA 5.0)

Genes assigned to this bin (5):
BolC3t16799H, BolC7t46793H, BolC2t12196H, BolC5t34271H, BolC3t15637H

MapMan bin: Solute transport > carrier-mediated transport > APC superfamily > AAAP family > amino acid transporter (ANT)
Identifier: 24.2.3.4.4
Parent bin: Solute transport > carrier-mediated transport > APC superfamily > AAAP family
